EMBL GEMs Legionella brunensis ATCC 43878: Purine and Pyrimidine Biosynthesis
Organism: Legionella brunensis ATCC 43878
25 reactions and 20 genes.
The model file names no subsystems; reactions are grouped by the subsystem or pathway that their identifiers have in BiGG, VMH, KEGG or MetaCyc, so a group may be only a fragment of its pathway.

- 5-amino-1-(5-phospho-D-ribosyl)imidazole-4-carboxylate ⇌ 5-phosphoribosyl-5-carboxyaminoimidazole in the cytosol. Phosphoribosylaminoimidazole carboxylase (mutase rxn) (EC 5.4.99.18), encoded by WP_058443108.1.
- L-Aspartate + Carbamoyl phosphate → N-Carbamoyl-L-aspartate + H+ + Phosphate in the cytosol. Aspartate carbamoyltransferase (EC 2.1.3.2), encoded by WP_058441132.1.
- (S)-Dihydroorotate + H2O ⇌ N-Carbamoyl-L-aspartate + H+ in the cytosol. Dihydroorotase (EC 3.5.2.3), encoded by WP_058441369.1.
- ATP + L-Glutamine + H2O + UTP → ADP + CTP + L-Glutamate + 2 H+ + Phosphate in the cytosol. CTP synthase (glutamine) (EC 6.3.4.2), encoded by WP_058440521.1.
- (S)-Dihydroorotate + Ubiquinone-8 → Orotate + Ubiquinol-8 in the cytosol. Dihydoorotic acid dehydrogenase (quinone8), encoded by WP_058440166.1.
- Orotidine 5'-phosphate + Diphosphate ⇌ Orotate + 5-Phospho-alpha-D-ribose 1-diphosphate in the cytosol. Orotate phosphoribosyltransferase (EC 2.4.2.10), encoded by WP_058442239.1.
- L-Glutamine + H2O + 5-Phospho-alpha-D-ribose 1-diphosphate → L-Glutamate + Diphosphate + 5-Phospho-beta-D-ribosylamine in the cytosol. Glutamine phosphoribosyldiphosphate amidotransferase (EC 2.4.2.14), encoded by WP_058443105.1.
- ATP + Glycine + 5-Phospho-beta-D-ribosylamine ⇌ ADP + N1-(5-Phospho-D-ribosyl)glycinamide + H+ + Phosphate in the cytosol. Phosphoribosylglycinamide synthase (EC 6.3.4.13), encoded by WP_058443106.1.
- 10-Formyltetrahydrofolate + N1-(5-Phospho-D-ribosyl)glycinamide ⇌ N2-Formyl-N1-(5-phospho-D-ribosyl)glycinamide + H+ + 5,6,7,8-Tetrahydrofolate in the cytosol. Phosphoribosylglycinamide formyltransferase (EC 2.1.2.2), encoded by WP_058443107.1.
- ATP + N2-Formyl-N1-(5-phospho-D-ribosyl)glycinamide + L-Glutamine + H2O → ADP + 2-(Formamido)-N1-(5-phospho-D-ribosyl)acetamidine + L-Glutamate + H+ + Phosphate in the cytosol. Phosphoribosylformylglycinamidine synthase (EC 6.3.5.3), no gene assigned.
- ATP + 2-(Formamido)-N1-(5-phospho-D-ribosyl)acetamidine → ADP + 5-amino-1-(5-phospho-D-ribosyl)imidazole + 2 H+ + Phosphate in the cytosol. Phosphoribosylaminoimidazole synthase (EC 6.3.3.1), encoded by WP_058443102.1.
- 5-amino-1-(5-phospho-D-ribosyl)imidazole + ATP + Bicarbonate → 5-phosphoribosyl-5-carboxyaminoimidazole + ADP + H+ + Phosphate in the cytosol. Phosphoribosylaminoimidazole carboxylase (EC 6.3.4.18), no gene assigned.
- 10-Formyltetrahydrofolate + 5-Amino-1-(5-Phospho-D-ribosyl)imidazole-4-carboxamide ⇌ 5-Formamido-1-(5-phospho-D-ribosyl)imidazole-4-carboxamide + 5,6,7,8-Tetrahydrofolate in the cytosol. Phosphoribosylaminoimidazolecarboxamide formyltransferase (EC 2.1.2.3), encoded by WP_058442408.1.
- H2O + IMP ⇌ 5-Formamido-1-(5-phospho-D-ribosyl)imidazole-4-carboxamide in the cytosol. IMP cyclohydrolase (EC 3.5.4.10), encoded by WP_058442408.1.
- (S)-Dihydroorotate + Menaquinone 8 → Menaquinol 8 + Orotate in the cytosol. Dihydroorotic acid (menaquinone-8), encoded by WP_058440166.1.
- (S)-Dihydroorotate + O2 → Hydrogen peroxide + Orotate in the cytosol. Dihydoorotic acid dehydrogenase  irreversible (EC 1.3.99.11), encoded by WP_058440166.1.
- H+ + Orotidine 5'-phosphate → CO2 + UMP in the cytosol. Orotidine-5'-phosphate decarboxylase (EC 4.1.1.23), encoded by WP_058442581.1.
- 5-amino-1-(5-phospho-D-ribosyl)imidazole-4-carboxylate + L-Aspartate + ATP → (S)-2-[5-Amino-1-(5-phospho-D-ribosyl)imidazole-4-carboxamido]succinate + ADP + H+ + Phosphate in the cytosol. Phosphoribosylaminoimidazolesuccinocarboxamide synthase (EC 6.3.2.6), encoded by WP_058443104.1.
- (S)-2-[5-Amino-1-(5-phospho-D-ribosyl)imidazole-4-carboxamido]succinate ⇌ 5-Amino-1-(5-Phospho-D-ribosyl)imidazole-4-carboxamide + Fumarate in the cytosol. Adenylosuccinate lyase (EC 4.3.2.2), encoded by WP_058441909.1.
- N6-(1,2-Dicarboxyethyl)-AMP ⇌ AMP + Fumarate in the cytosol. Adenylsuccinate lyase (EC 4.3.2.2), encoded by WP_058441909.1.
- L-Aspartate + GTP + IMP → N6-(1,2-Dicarboxyethyl)-AMP + GDP + 2 H+ + Phosphate in the cytosol. Adenylosuccinate synthase (EC 6.3.4.4), encoded by WP_058442384.1.
- GMP + 2 H+ + Nicotinamide adenine dinucleotide phosphate - reduced → IMP + Nicotinamide adenine dinucleotide phosphate + Ammonium in the cytosol. GMP reductase (EC 1.7.1.7), encoded by WP_058443019.1.
- H2O + IMP + Nicotinamide adenine dinucleotide → H+ + Nicotinamide adenine dinucleotide - reduced + Xanthosine 5'-phosphate in the cytosol. IMP dehydrogenase (EC 1.1.1.205), encoded by WP_058440405.1 or WP_058440563.1 or WP_058443019.1.
- ATP + Ammonium + Xanthosine 5'-phosphate → AMP + GMP + 2 H+ + Diphosphate in the cytosol. GMP synthase (EC 6.3.5.2), encoded by WP_058442091.1.
- ATP + L-Glutamine + H2O + Xanthosine 5'-phosphate → AMP + L-Glutamate + GMP + 2 H+ + Diphosphate in the cytosol. GMP synthase (EC 6.3.5.2), encoded by WP_058440564.1 or WP_058442091.1.

Genes: WP_058441909.1, WP_058442384.1, WP_058442408.1, WP_058443108.1, WP_058441132.1, WP_058440521.1, WP_058440166.1, WP_058441369.1, WP_058443107.1, WP_058443105.1, WP_058443019.1, WP_058442091.1, WP_058440564.1, WP_058440405.1, WP_058440563.1, WP_058442581.1, WP_058442239.1, WP_058443106.1, WP_058443102.1, WP_058443104.1